L-methionine biosynthesis via de novo pathway in Natrialba hulunbeirensis JCM 10989

Class: Amino-acid biosynthesis. Proteins placed by automatic annotation (unreviewed entries).

Sub-pathway: L-homoserine from L-aspartate
Step 1 of 3: aspartate kinase (EC 2.7.2.4). Genes: C483_11041 (L9ZX09)
  L-aspartate + ATP = 4-phospho-L-aspartate + ADP [RHEA:23776]

Sub-pathway: O-acetyl-L-homoserine from L-homoserine
Step 1 of 1: homoserine O-acetyltransferase (EC 2.3.1.31). Genes: metXA (C483_10821, L9ZY77)
  L-homoserine + acetyl-CoA = O-acetyl-L-homoserine + CoA [RHEA:13701]

Not placed at a step:
Other members. Genes: C483_15062 (L9ZQP9), metE (C483_04379, M0A556)
